Glycine cleavage in Ndongobacter massiliensis Marseille-P3170T

Genome GCF_900120375.1 (Tissierellia); 1 of 5 orthologous groups present.

- Lpd, Dihydrolipoyl dehydrogenase (COG1249; EC 1.8.1.4): BQ7385_RS04955 (WP_072514527.1, 647 aa)
  N(6)-[(R)-dihydrolipoyl]-L-lysyl-[protein] + NAD(+) = N(6)-[(R)-lipoyl]-L-lysyl-[protein] + NADH + H(+)
Not found in this genome: GcvP1 (COG0403), GcvP2 (COG1003), GcvT (COG0404), GcvH (COG0509)
